Oxidative phosphorylation - Leishmania panamensis
KEGG pathway lpan00190
Organism: Leishmania panamensis (Eukaryotes > Protists > Euglenozoa > Kinetoplasts)
The steps and any description are KEGG's general ones. This genome's genes are matched to them by orthology.
Only part of this genome's gene assignments is listed here.
Class: Metabolism > Energy metabolism

## Reactions
- Succinate + Quinone => Fumarate + Hydroquinone. Quinone + Succinate <=> Hydroquinone + Fumarate (R02164, EC 1.3.5.1). Catalysed by succinate dehydrogenase (ubiquinone) flavoprotein subunit: LPMP_241600.
- Ubiquinone + NADH + H+ => Ubiquinol + NAD+. Ubiquinone + NADH + H+ + 4 H+ <=> Ubiquinol + NAD+ + 4 H+ (R11945, EC 7.1.1.2). Catalysed by NADH dehydrogenase (ubiquinone) flavoprotein 2: LPMP_170230.
- Ubiquinone + Succinate <=> Ubiquinol + Fumarate (R13223, EC 1.3.5.1). Catalysed by succinate dehydrogenase (ubiquinone) flavoprotein subunit: LPMP_241600.

## Other genes on the map
- RISP (LPMP_341390): ubiquinol-cytochrome c reductase iron-sulfur subunit [K00411; EC 7.1.1.8]
- LPMP_070080: cytochrome c1, heme protein, mitochondrial precursor, putative [K00413]
- LPMP_251200: ATPase beta subunit, putative [K02133; EC 7.1.2.2]
- LPMP_203390: vacuolar ATP synthase catalytic subunit A, putative [K02145; EC 7.1.2.2]
- LPMP_230370: (H+)-ATPase G subunit, putative [K02152]
- LPMP_320980: vacuolar proton-ATPase-like protein, putative [K02154]
- LPMP_281240: vacuolar type h+ ATPase subunit, putative [K02155]
- COX6 (LPMP_212030): cytochrome c oxidase subunit 6b [K02267]
- ACP (LPMP_270280): NADH dehydrogenase (ubiquinone) 1 alpha/beta subcomplex 1, acyl-carrier protein [K03955]
- LPMP_161280: cytochrome c, putative [K08738]
